Organism: Sorghum bicolor
Source: PlantRegMap
Method: promoter motif matches that lie in conserved elements or pass the FunTFBS conservation filter

Targets with a functional binding site (FunTFBS) (20):
Sobic.002G098450, Sobic.002G170100, Sobic.002G250550, Sobic.003G280900, Sobic.002G357000, Sobic.004G308600, Sobic.007G153400, Sobic.003G236551, Sobic.004G296100, Sobic.006G031900, Sobic.008G114101, Sobic.004G282700, Sobic.010G018200, Sobic.006G227200, Sobic.005G086400, Sobic.008G020100, Sobic.001G073150, Sobic.003G412400, Sobic.005G177600, Sobic.002G378200

Targets with a motif in a conserved element (96):
Sobic.001G007900, Sobic.001G020200, Sobic.001G021500, Sobic.001G031900, Sobic.001G063500, Sobic.001G070300, Sobic.001G084900, Sobic.001G096450, Sobic.001G131900, Sobic.001G152000, Sobic.001G217300, Sobic.001G257100, Sobic.001G302900, Sobic.001G395500, Sobic.001G415300, Sobic.001G417700, Sobic.001G417800, Sobic.001G422001, Sobic.001G434450, Sobic.001G435800, Sobic.002G094600, Sobic.002G100900, Sobic.002G251050, Sobic.002G252000, Sobic.002G340700,
Sobic.002G347500, Sobic.002G347900, Sobic.002G387600, Sobic.002G387701, Sobic.002G399500, Sobic.002G412300, Sobic.003G024200, Sobic.003G041900, Sobic.003G082600, Sobic.003G120050, Sobic.003G132500, Sobic.003G188200, Sobic.003G195150, Sobic.003G264700, Sobic.003G282600, Sobic.003G294300, Sobic.003G324800, Sobic.003G335300, Sobic.003G341700, Sobic.003G349800, Sobic.003G366300, Sobic.003G390700, Sobic.003G407950, Sobic.003G410700, Sobic.003G430000,
Sobic.003G432100, Sobic.004G053100, Sobic.004G101250, Sobic.004G126700, Sobic.004G203500, Sobic.004G221150, Sobic.004G221200, Sobic.004G249500, Sobic.004G255600, Sobic.004G349000, Sobic.004G349100, Sobic.004G351200, Sobic.005G201000, Sobic.006G074300, Sobic.006G087800, Sobic.006G114700, Sobic.006G142000, Sobic.006G142233, Sobic.006G144600, Sobic.006G162600, Sobic.006G185300, Sobic.006G185900, Sobic.006G208200, Sobic.006G240900, Sobic.006G278100,
Sobic.006G282300, Sobic.008G011300, Sobic.008G052400, Sobic.008G095400, Sobic.008G101400, Sobic.008G118600, Sobic.008G167800, Sobic.009G035100, Sobic.009G119400, Sobic.009G129500, Sobic.009G203500, Sobic.009G220400, Sobic.009G232400, Sobic.009G246300, Sobic.010G007000, Sobic.010G038500, Sobic.010G039800, Sobic.010G129700, Sobic.010G178800, Sobic.010G197300, Sobic.K001650

Regulon: Sobic.003G028000 targets
